FMN biosynthesis in Drosophila guanche

Class: Cofactor biosynthesis. Proteins placed by automatic annotation (unreviewed entries).

Sub-pathway: FMN from riboflavin (ATP route)
Step 1 of 1: riboflavin kinase (EC 2.7.1.26). Genes: DGUA_6G016563 (A0A3B0JPJ2)
  riboflavin + ATP = FMN + ADP + H(+) [RHEA:14357]
